Adenosylcobalamin biosynthesis in Flavobacterium sangjuense

Class: Cofactor biosynthesis. Proteins placed by automatic annotation (unreviewed entries).

Sub-pathway: adenosylcobalamin from cob(II)yrinate a,c-diamide
Step 2 of 7: corrinoid adenosyltransferase (EC 2.5.1.17). Genes: yvqK (GS03_01626, A0A4P7PT61)
  2 cob(II)yrinate a,c diamide + reduced [electron-transfer flavoprotein] + 2 ATP = 2 adenosylcob(III)yrinate a,c-diamide + 2 triphosphate + oxidized [electron-transfer flavoprotein] + 3 H(+) [RHEA:11528]
  2 cob(II)alamin + reduced [electron-transfer flavoprotein] + 2 ATP = 2 adenosylcob(III)alamin + 2 triphosphate + oxidized [electron-transfer flavoprotein] + 3 H(+) [RHEA:28671]
